Regulon: LOC107818849 targets
Species: Nicotiana tabacum
Database: PlantRegMap

Genes with the motif in their promoter (1122):
LOC107758906, LOC107759128, LOC107759233, LOC107759234, LOC107759292, LOC107759563, LOC107759850, LOC107759927, LOC107760028, LOC107760120, LOC107760147, LOC107760189, LOC107760223, LOC107760291, LOC107760366, LOC107760489, LOC107760531, LOC107760572, LOC107760575, LOC107760638, LOC107760755, LOC107760798, LOC107760799, LOC107760805, LOC107760907,
LOC107761113, LOC107761147, LOC107761182, LOC107761198, LOC107761344, LOC107761385, LOC107761458, LOC107761462, LOC107761464, LOC107761566, LOC107761594, LOC107761750, LOC107761767, LOC107761777, LOC107761807, LOC107761822, LOC107761876, LOC107761897, LOC107761951, LOC107761960, LOC107762015, LOC107762024, LOC107762030, LOC107762035, LOC107762042,
LOC107762049, LOC107762100, LOC107762105, LOC107762134, LOC107762214, LOC107762226, LOC107762355, LOC107762406, LOC107762435, LOC107762515, LOC107762767, LOC107762786, LOC107762807, LOC107762869, LOC107762953, LOC107762961, LOC107763043, LOC107763054, LOC107763069, LOC107763097, LOC107763135, LOC107763144, LOC107763195, LOC107763293, LOC107763296,
LOC107763357, LOC107763364, LOC107763367, LOC107763576, LOC107763622, LOC107763665, LOC107763709, LOC107763773, LOC107763777, LOC107763826, LOC107763915, LOC107763938, LOC107764160, LOC107764189, LOC107764204, LOC107764316, LOC107764461, LOC107764473, LOC107764478, LOC107764490, LOC107764492, LOC107764515, LOC107764559, LOC107764723, LOC107765005,
LOC107765008, LOC107765052, LOC107765053, LOC107765072, LOC107765102, LOC107765145, LOC107765151, LOC107765180, LOC107765273, LOC107765297, LOC107765318, LOC107765442, LOC107765567, LOC107765685, LOC107765715, LOC107765753, LOC107765798, LOC107765938, LOC107765945, LOC107766200, LOC107766215, LOC107766441, LOC107766934, LOC107767045, LOC107767085,
LOC107767172, LOC107767435, LOC107767443, LOC107767497, LOC107767578, LOC107767625, LOC107767657, LOC107767690, LOC107767784, LOC107767908, LOC107768049, LOC107768076, LOC107768106, LOC107768107, LOC107768162, LOC107768217, LOC107768291, LOC107768312, LOC107768382, LOC107768458, LOC107768494, LOC107768518, LOC107768547, LOC107768572, LOC107768586,
LOC107768682, LOC107768685, LOC107768724, LOC107768760, LOC107768777, LOC107768829, LOC107768973, LOC107769029, LOC107769099, LOC107769112, LOC107769206, LOC107769273, LOC107769350, LOC107769360, LOC107769421, LOC107769485, LOC107769654, LOC107769701, LOC107769800, LOC107769815, LOC107769822, LOC107769843, LOC107769948, LOC107770071, LOC107770078,
LOC107770085, LOC107770273, LOC107770316, LOC107770317, LOC107770446, LOC107770540, LOC107770599, LOC107770684, LOC107770743, LOC107770784, LOC107770923, LOC107770943, LOC107770980, LOC107771015, LOC107771120, LOC107771152, LOC107771226, LOC107771295, LOC107771296, LOC107771393, LOC107771472, LOC107771499, LOC107771549, LOC107771711, LOC107771750,
LOC107771793, LOC107771813, LOC107771858, LOC107771892, LOC107771904, LOC107772140, LOC107772184, LOC107772227, LOC107772270, LOC107772394, LOC107772672, LOC107772688, LOC107772709, LOC107772806, LOC107772909, LOC107773030, LOC107773173, LOC107773264, LOC107773268, LOC107773287, LOC107773293, LOC107773359, LOC107773605, LOC107773643, LOC107773661,
LOC107773681, LOC107773782, LOC107773786, LOC107773861, LOC107773887, LOC107773888, LOC107773892, LOC107773932, LOC107773974, LOC107773980, LOC107773991, LOC107774019, LOC107774051, LOC107774088, LOC107774100, LOC107774146, LOC107774167, LOC107774247, LOC107774260, LOC107774367, LOC107774821, LOC107774857, LOC107774911, LOC107775074, LOC107775081,
LOC107775242, LOC107775311, LOC107775347, LOC107775456, LOC107775457, LOC107775514, LOC107775556, LOC107775573, LOC107775646, LOC107775684, LOC107775765, LOC107775812, LOC107775830, LOC107775835, LOC107776034, LOC107776062, LOC107776093, LOC107776129, LOC107776165, LOC107776194, LOC107776263, LOC107776336, LOC107776366, LOC107776473, LOC107776517,
LOC107776612, LOC107776619, LOC107776695, LOC107776949, LOC107776951, LOC107776953, LOC107777090, LOC107777113, LOC107777126, LOC107777170, LOC107777192, LOC107777265, LOC107777281, LOC107777336, LOC107777338, LOC107777370, LOC107777509, LOC107777533, LOC107777552, LOC107777606, LOC107777733, LOC107777748, LOC107777812, LOC107777986, LOC107778033,
LOC107778107, LOC107778115, LOC107778321, LOC107778404, LOC107778545, LOC107778554, LOC107778579, LOC107778693, LOC107778713, LOC107778762, LOC107778803, LOC107778877, LOC107778881, LOC107778882, LOC107778928, LOC107778945, LOC107778972, LOC107778982, LOC107779028, LOC107779206, LOC107779255, LOC107779331, LOC107779409, LOC107779416, LOC107779455,
LOC107779664, LOC107779666, LOC107779694, LOC107779824, LOC107779858, LOC107779980, LOC107780140, LOC107780143, LOC107780260, LOC107780261, LOC107780279, LOC107780305, LOC107780344, LOC107780502, LOC107780642, LOC107780787, LOC107780975, LOC107781082, LOC107781212, LOC107781374, LOC107781715, LOC107781741, LOC107781769, LOC107781772, LOC107781782,
LOC107781831, LOC107781896, LOC107781928, LOC107781937, LOC107781959, LOC107782006, LOC107782007, LOC107782164, LOC107782268, LOC107782274, LOC107782453, LOC107782503, LOC107782540, LOC107782609, LOC107782645, LOC107782730, LOC107782860, LOC107782899, LOC107783075, LOC107783137, LOC107783145, LOC107783158, LOC107783207, LOC107783263, LOC107783288,
LOC107783289, LOC107783325, LOC107783361, LOC107783427, LOC107783496, LOC107783558, LOC107783573, LOC107783624, LOC107783648, LOC107783709, LOC107784062, LOC107784067, LOC107784086, LOC107784103, LOC107784142, LOC107784171, LOC107784179, LOC107784233, LOC107784236, LOC107784267, LOC107784361, LOC107784391, LOC107784413, LOC107784513, LOC107784576,
LOC107784713, LOC107784750, LOC107785028, LOC107785093, LOC107785125, LOC107785138, LOC107785194, LOC107785349, LOC107785372, LOC107785379, LOC107785392, LOC107785429, LOC107785662, LOC107785772, LOC107785783, LOC107785878, LOC107785929, LOC107785949, LOC107786047, LOC107786081, LOC107786086, LOC107786123, LOC107786230, LOC107786243, LOC107786269,
LOC107786343, LOC107786373, LOC107786402, LOC107786466, LOC107786490, LOC107786508, LOC107786679, LOC107786991, LOC107787105, LOC107787188, LOC107787213, LOC107787287, LOC107787410, LOC107787538, LOC107787589, LOC107787670, LOC107787710, LOC107787738, LOC107787771, LOC107787867, LOC107787896, LOC107787951, LOC107788184, LOC107788194, LOC107788220,
LOC107788292, LOC107788316, LOC107788339, LOC107788435, LOC107788528, LOC107788632, LOC107788835, LOC107788942, LOC107788973, LOC107788994, LOC107788997, LOC107789125, LOC107789336, LOC107789530, LOC107789548, LOC107789620, LOC107789637, LOC107789703, LOC107789704, LOC107789739, LOC107789741, LOC107789865, LOC107789876, LOC107789975, LOC107790036,
LOC107790066, LOC107790085, LOC107790198, LOC107790228, LOC107790255, LOC107790257, LOC107790267, LOC107790405, LOC107790452, LOC107790509, LOC107790522, LOC107790675, LOC107790812, LOC107790922, LOC107790931, LOC107790937, LOC107790960, LOC107791021, LOC107791119, LOC107791175, LOC107791242, LOC107791353, LOC107791440, LOC107791490, LOC107791690,
LOC107791732, LOC107791734, LOC107791757, LOC107791861, LOC107792069, LOC107792088, LOC107792098, LOC107792170, LOC107792454, LOC107792574, LOC107792699, LOC107792842, LOC107792878, LOC107792926, LOC107792940, LOC107792972, LOC107793127, LOC107793130, LOC107793196, LOC107793215, LOC107793271, LOC107793394, LOC107793453, LOC107793594, LOC107793674,
LOC107793738, LOC107793832, LOC107793957, LOC107793963, LOC107794107, LOC107794204, LOC107794339, LOC107794359, LOC107794485, LOC107794536, LOC107794549, LOC107794604, LOC107794626, LOC107794663, LOC107794671, LOC107794679, LOC107794681, LOC107794697, LOC107794710, LOC107794713, LOC107794832, LOC107794907, LOC107794920, LOC107794982, LOC107795011,
LOC107795034, LOC107795069, LOC107795080, LOC107795352, LOC107795535, LOC107795546, LOC107795585, LOC107795598, LOC107795613, LOC107795718, LOC107795728, LOC107795786, LOC107795816, LOC107795873, LOC107795897, LOC107795926, LOC107795927, LOC107795977, LOC107796012, LOC107796039, LOC107796045, LOC107796046, LOC107796117, LOC107796119, LOC107796137,
LOC107796238, LOC107796477, LOC107796504, LOC107796912, LOC107797177, LOC107797214, LOC107797239, LOC107797266, LOC107797284, LOC107797429, LOC107797445, LOC107797513, LOC107797610, LOC107797634, LOC107797647, LOC107797689, LOC107797752, LOC107797811, LOC107797924, LOC107797929, LOC107797961, LOC107797976, LOC107798012, LOC107798016, LOC107798060,
LOC107798279, LOC107798514, LOC107798532, LOC107798654, LOC107798734, LOC107798760, LOC107798771, LOC107798804, LOC107798838, LOC107798862, LOC107798875, LOC107798957, LOC107798962, LOC107799096, LOC107799153, LOC107799213, LOC107799234, LOC107799330, LOC107799372, LOC107799381, LOC107799559, LOC107799566, LOC107799573, LOC107799687, LOC107799861,
LOC107799862, LOC107799894, LOC107799920, LOC107799975, LOC107800062, LOC107800065, LOC107800125, LOC107800145, LOC107800151, LOC107800210, LOC107800549, LOC107800655, LOC107800743, LOC107800879, LOC107800887, LOC107800927, LOC107800989, LOC107801101, LOC107801180, LOC107801264, LOC107801274, LOC107801278, LOC107801372, LOC107801474, LOC107801607,
LOC107801623, LOC107801627, LOC107801638, LOC107801665, LOC107801682, LOC107801707, LOC107801786, LOC107801829, LOC107802125, LOC107802335, LOC107802402, LOC107802409, LOC107802415, LOC107802452, LOC107802551, LOC107802575, LOC107802666, LOC107802705, LOC107802746, LOC107802820, LOC107802840, LOC107803024, LOC107803081, LOC107803105, LOC107803136,
LOC107803147, LOC107803202, LOC107803233, LOC107803287, LOC107803315, LOC107803319, LOC107803388, LOC107803415, LOC107803433, LOC107803536, LOC107803545, LOC107803679, LOC107803737, LOC107803747, LOC107803829, LOC107803949, LOC107803978, LOC107803979, LOC107804084, LOC107804107, LOC107804182, LOC107804226, LOC107804238, LOC107804243, LOC107804297,
LOC107804366, LOC107804444, LOC107804928, LOC107804977, LOC107805146, LOC107805158, LOC107805230, LOC107805231, LOC107805369, LOC107805403, LOC107805502, LOC107805512, LOC107805589, LOC107805616, LOC107805722, LOC107805843, LOC107805887, LOC107805972, LOC107806064, LOC107806118, LOC107806162, LOC107806424, LOC107806437, LOC107806463, LOC107806605,
LOC107806830, LOC107806879, LOC107806900, LOC107806948, LOC107807022, LOC107807032, LOC107807049, LOC107807171, LOC107807226, LOC107807241, LOC107807346, LOC107807375, LOC107807499, LOC107807521, LOC107807573, LOC107807716, LOC107807907, LOC107807966, LOC107808009, LOC107808139, LOC107808153, LOC107808191, LOC107808250, LOC107808315, LOC107808316,
LOC107808349, LOC107808388, LOC107808477, LOC107808507, LOC107808573, LOC107808614, LOC107808698, LOC107808819, LOC107808864, LOC107808916, LOC107809073, LOC107809298, LOC107809395, LOC107809455, LOC107809511, LOC107809608, LOC107809719, LOC107809759, LOC107810073, LOC107810081, LOC107810150, LOC107810183, LOC107810355, LOC107810449, LOC107810487,
LOC107810544, LOC107810700, LOC107810787, LOC107810831, LOC107810935, LOC107810944, LOC107811010, LOC107811032, LOC107811070, LOC107811125, LOC107811214, LOC107811262, LOC107811270, LOC107811283, LOC107811332, LOC107811404, LOC107811456, LOC107811531, LOC107811593, LOC107811596, LOC107811633, LOC107811669, LOC107811766, LOC107811959, LOC107812026,
LOC107812112, LOC107812157, LOC107812275, LOC107812419, LOC107812552, LOC107812670, LOC107812774, LOC107812797, LOC107812814, LOC107813021, LOC107813104, LOC107813201, LOC107813336, LOC107813407, LOC107813443, LOC107813552, LOC107813649, LOC107813719, LOC107813890, LOC107814056, LOC107814076, LOC107814132, LOC107814174, LOC107814180, LOC107814233,
LOC107814470, LOC107814753, LOC107814818, LOC107814828, LOC107815045, LOC107815052, LOC107815058, LOC107815098, LOC107815115, LOC107815116, LOC107815185, LOC107815529, LOC107815579, LOC107815585, LOC107815675, LOC107815831, LOC107815848, LOC107816134, LOC107816138, LOC107816245, LOC107816378, LOC107816589, LOC107816635, LOC107816665, LOC107816817,
LOC107816832, LOC107816901, LOC107816932, LOC107817131, LOC107817228, LOC107817252, LOC107817285, LOC107817403, LOC107817470, LOC107817515, LOC107817610, LOC107817709, LOC107817722, LOC107817757, LOC107817774, LOC107817926, LOC107817939, LOC107817977, LOC107818124, LOC107818157, LOC107818175, LOC107818193, LOC107818238, LOC107818422, LOC107818505,
LOC107818577, LOC107818931, LOC107818981, LOC107819016, LOC107819111, LOC107819120, LOC107819133, LOC107819215, LOC107819272, LOC107819273, LOC107819334, LOC107819372, LOC107819373, LOC107819421, LOC107819454, LOC107819515, LOC107819536, LOC107819571, LOC107819675, LOC107819729, LOC107819866, LOC107819915, LOC107820012, LOC107820034, LOC107820168,
LOC107820209, LOC107820306, LOC107820390, LOC107820428, LOC107820676, LOC107820689, LOC107820694, LOC107820710, LOC107820773, LOC107820808, LOC107820825, LOC107820832, LOC107820859, LOC107820868, LOC107820995, LOC107821035, LOC107821158, LOC107821180, LOC107821263, LOC107821297, LOC107821382, LOC107821412, LOC107821425, LOC107821502, LOC107821578,
LOC107821600, LOC107821626, LOC107821674, LOC107821857, LOC107821929, LOC107821930, LOC107821972, LOC107822039, LOC107822060, LOC107822097, LOC107822118, LOC107822228, LOC107822302, LOC107822314, LOC107822505, LOC107822567, LOC107822722, LOC107822775, LOC107822776, LOC107822961, LOC107822992, LOC107823043, LOC107823081, LOC107823219, LOC107823361,
LOC107823387, LOC107823390, LOC107823430, LOC107823441, LOC107823473, LOC107823484, LOC107823501, LOC107823517, LOC107823554, LOC107823663, LOC107823739, LOC107823860, LOC107823889, LOC107824071, LOC107824140, LOC107824281, LOC107824288, LOC107824332, LOC107824385, LOC107824474, LOC107824567, LOC107824677, LOC107824811, LOC107824846, LOC107825127,
LOC107825146, LOC107825184, LOC107825190, LOC107825211, LOC107825241, LOC107825250, LOC107825408, LOC107825413, LOC107825490, LOC107825497, LOC107825581, LOC107825635, LOC107825660, LOC107825665, LOC107825772, LOC107825824, LOC107825836, LOC107825861, LOC107825948, LOC107825968, LOC107825999, LOC107826006, LOC107826217, LOC107826257, LOC107826300,
LOC107826301, LOC107826369, LOC107826388, LOC107826426, LOC107826441, LOC107826533, LOC107826597, LOC107826760, LOC107826790, LOC107826917, LOC107826947, LOC107827045, LOC107827048, LOC107827182, LOC107827267, LOC107827278, LOC107827399, LOC107827411, LOC107827455, LOC107827475, LOC107827495, LOC107827498, LOC107827686, LOC107827736, LOC107827737,
LOC107827937, LOC107828061, LOC107828072, LOC107828101, LOC107828106, LOC107828107, LOC107828317, LOC107828383, LOC107828393, LOC107828470, LOC107828521, LOC107828523, LOC107828568, LOC107828687, LOC107828799, LOC107828927, LOC107828960, LOC107829081, LOC107829121, LOC107829215, LOC107829341, LOC107829362, LOC107829369, LOC107829382, LOC107829556,
LOC107829629, LOC107829712, LOC107829724, LOC107829836, LOC107830218, LOC107830265, LOC107830300, LOC107830357, LOC107830384, LOC107830404, LOC107830428, LOC107830432, LOC107830575, LOC107830587, LOC107830739, LOC107830748, LOC107830973, LOC107830985, LOC107831046, LOC107831095, LOC107831217, LOC107831268, LOC107831271, LOC107831368, LOC107831370,
LOC107831514, LOC107831527, LOC107831583, LOC107831586, LOC107831685, LOC107831744, LOC107831802, LOC107831837, LOC107831839, LOC107831867, LOC107831910, LOC107831912, LOC107831963, LOC107832005, LOC107832133, LOC107832186, LOC107832288, LOC107832342, LOC107832351, LOC107832370, LOC107832463, LOC107832470, LOC107832578, LOC107832781, LOC107832801,
LOC107832829, orf119b, rrn26, TRNAA-CGC, TRNAD-GUC, TRNAF-GAA, TRNAI-AAU, TRNAK-CUU, TRNAK-UUU, TRNAL-CAA, TRNAL-UAA, TRNAM-CAU, TRNAN-GUU, TRNAP-UGG, TRNAS-AGA, TRNAS-UGA, TRNAT-UGU, TRNAV-AAC, TRNAV-CAC, TRNAW-CCA, trnD(guc), trnK(uuu)
